A KEGG organism pathway
Organism: Carassius gibelio (silver crucian carp) (Eukaryotes > Animals > Fishes > Cypriniformes)
The steps and any description are KEGG's general ones. This genome's genes are matched to them by orthology.

## Reactions
  2-trans,6-trans-Farnesal => Farnesoic acid. 2-trans,6-trans-Farnesal + NAD+ + H2O <=> Farnesoic acid + NADH + H+ (R08146, EC 1.2.1.3). Catalysed by aldehyde dehydrogenase (NAD+): 127941997, aldh16a1 (127949543), 127953696, 127957401, aldh3a1 (127972709), aldh3a2a (127972710), 127985641.
  Cholesterol => 7-Dehydrocholesterol. Cholesterol + Oxygen + NADH + H+ <=> 7-Dehydrocholesterol + NAD+ + 2 H2O (R11007, EC 1.14.19.21). Catalysed by cholesterol 7-desaturase: 127941321, zgc:92275 (127985608).
  Cholesterol => 7-Dehydrocholesterol. Cholesterol + Oxygen + NADPH + H+ <=> 7-Dehydrocholesterol + NADP+ + 2 H2O (R11008, EC 1.14.19.21). Catalysed by cholesterol 7-desaturase: 127941321, zgc:92275.

This pathway is Insect hormone biosynthesis - Carassius gibelio (silver crucian carp).
KEGG pathway cgib00981
Class: Metabolism > Metabolism of terpenoids and polyketides
